Organism: Streptomyces botrytidirepellens. Proteins placed by automatic annotation (unreviewed entries).

Sub-pathway: CO(2) and formate from oxalate
Step 1 of 2: formyl-CoA transferase (EC 2.8.3.16). Genes: frc (EEJ42_08705, A0A3M8WQU0)
  formyl-CoA + oxalate = oxalyl-CoA + formate [RHEA:16545]

Pathway: oxalate degradation (metabolic intermediate degradation) in Streptomyces botrytidirepellens.
